Pantothenate/CoA biosynthesis in Natrinema J7-2

Genome GCF_000281695.1 (Euryarchaeota); 8 of 13 orthologous groups present.

- PanB, Ketopantoate hydroxymethyltransferase (COG0413; EC 2.1.2.11): NJ7G_RS04595 (WP_008452699.1, 270 aa)
- PanE, Ketopantoate reductase (COG1893; EC 1.1.1.169): NJ7G_RS01630 (WP_014862826.1, 302 aa)
- GadA, Aspartate 1-decarboxylase (COG0076; EC 4.1.1.11): NJ7G_RS01390 (WP_014862781.1, 532 aa), NJ7G_RS09530 (WP_014864290.1, 465 aa), NJ7G_RS17610 (WP_014865768.1, 361 aa)
- aPPS, Archaeal pantothenate synthetase (pantoate--beta-alanine ligase, ADP-forming) (COG1701; EC 6.3.2.44): NJ7G_RS08300 (WP_008454240.1, 259 aa)
- PoK, Archaeal pantoate kinase (COG1829; EC 2.7.1.169): NJ7G_RS08305 (WP_008454241.1, 275 aa)
- CoaBC, Phosphopantothenoylcysteine synthetase (COG0452; EC 4.1.1.36;EC 6.3.2.5): NJ7G_RS16090 (WP_008457545.1, 390 aa)
- CAB4, Phosphopantetheine adenylyltransferase (COG1019; EC 2.7.7.3): NJ7G_RS06265 (WP_014863669.1, 155 aa), NJ7G_RS10115 (WP_014864418.1, 155 aa)
- CoaE, Dephospho-CoA kinase (COG0237; EC 2.7.1.24): NJ7G_RS01180 (WP_008456450.1, 194 aa)
Not found in this genome: PanD (COG0853), PanC (COG0414), CoaA (COG1072), PanK (COG5146), CoaD (COG0669)
